L-phenylalanine biosynthesis in Streptomyces lasalocidi

Class: Amino-acid biosynthesis. Proteins placed by automatic annotation (unreviewed entries).

Sub-pathway: phenylpyruvate from prephenate
Step 1 of 1: prephenate dehydratase (EC 4.2.1.51). Genes: pheA (E4U91_17325, A0A4U5WIB8)
  prephenate + H(+) = 3-phenylpyruvate + CO2 + H2O [RHEA:21648]
